Cell cycle organisation > mitosis and meiosis > meiotic recombination > meiotic crossover > RTR Holliday junction dissolution complex
Hordeum vulgare, MapMan bin assignment (PLAZA 5.0)

Identifier: 13.3.5.5.3
Parent bin: Cell cycle organisation > mitosis and meiosis > meiotic recombination > meiotic crossover
Child terms with annotated genes: Cell cycle organisation > mitosis and meiosis > meiotic recombination > meiotic crossover > RTR Holliday junction dissolution complex > helicase component RecQ4A (1); Cell cycle organisation > mitosis and meiosis > meiotic recombination > meiotic crossover > RTR Holliday junction dissolution complex > topoisomerase component TOP3-alpha (1); Cell cycle organisation > mitosis and meiosis > meiotic recombination > meiotic crossover > RTR Holliday junction dissolution complex > non-catalytic component RMI1 (1); Cell cycle organisation > mitosis and meiosis > meiotic recombination > meiotic crossover > RTR Holliday junction dissolution complex > non-catalytic accessory component RMI2 (2)

Cell cycle organisation > mitosis and meiosis > meiotic recombination > meiotic crossover > RTR Holliday junction dissolution complex > helicase component RecQ4A (1):
Horvu_MOREX_2H01G453800

Cell cycle organisation > mitosis and meiosis > meiotic recombination > meiotic crossover > RTR Holliday junction dissolution complex > topoisomerase component TOP3-alpha (1):
- Horvu_MOREX_4H01G428000

Cell cycle organisation > mitosis and meiosis > meiotic recombination > meiotic crossover > RTR Holliday junction dissolution complex > non-catalytic component RMI1 (1):
Horvu_MOREX_2H01G419600

Cell cycle organisation > mitosis and meiosis > meiotic recombination > meiotic crossover > RTR Holliday junction dissolution complex > non-catalytic accessory component RMI2 (2):
Horvu_MOREX_2H01G266000, Horvu_MOREX_4H01G026300
